A KEGG organism pathway
Organism: Nocardia yamanashiensis (Prokaryotes > Bacteria > Actinomycetota > Nocardia)
Projected from a reference pathway through KEGG orthologs, so not all of it need apply to this organism.

Reactions
* 2-Oxo-3-hydroxy-4-phosphobutanoate <=> O-Phospho-4-hydroxy-L-threonine. O-Phospho-4-hydroxy-L-threonine + 2-Oxoglutarate <=> 2-Oxo-3-hydroxy-4-phosphobutanoate + L-Glutamate (R05085, EC 2.6.1.52). Catalysed by phosphoserine aminotransferase: serC (LTV02_27895).
* Pyridoxine phosphate => Pyridoxal phosphate. Pyridoxine phosphate + Oxygen <=> Hydrogen peroxide + Pyridoxal phosphate (R00278, EC 1.4.3.5). Catalysed by pyridoxamine 5'-phosphate oxidase: pdxH (LTV02_27925).
* D-Ribose 5-phosphate + D-Glyceraldehyde 3-phosphate + L-Glutamine => Pyridoxal phosphate. D-Ribose 5-phosphate + D-Glyceraldehyde 3-phosphate + L-Glutamine <=> Pyridoxal phosphate + L-Glutamate + 3 H2O + Orthophosphate (R10089, EC 4.3.3.6). Catalysed by pyridoxal 5'-phosphate synthase pdxS subunit: pdxS (LTV02_05745); pyridoxal 5'-phosphate synthase pdxT subunit: pdxT (LTV02_05845).
* O-Phospho-4-hydroxy-L-threonine => 4-Hydroxy-L-threonine. O-Phospho-4-hydroxy-L-threonine + H2O <=> 4-Hydroxy-L-threonine + Orthophosphate (R05086, EC 4.2.3.1). Catalysed by threonine synthase: thrC (LTV02_25415).
* Pyridoxine <=> Pyridoxal. Pyridoxine + NADP+ <=> Pyridoxal + NADPH + H+ (R01708, EC 1.1.1.65). Catalysed by pyridoxine 4-dehydrogenase: LTV02_34935.
* Pyridoxine <=> Pyridoxal. Pyridoxine + Oxygen <=> Pyridoxal + Hydrogen peroxide (R01711, EC 1.4.3.5). Catalysed by pyridoxamine 5'-phosphate oxidase: pdxH.
* Pyridoxamine phosphate => Pyridoxal phosphate. Pyridoxamine phosphate + H2O + Oxygen <=> Pyridoxal phosphate + Ammonia + Hydrogen peroxide (R00277, EC 1.4.3.5). Catalysed by pyridoxamine 5'-phosphate oxidase: pdxH.
* Pyridoxamine <=> Pyridoxal. Pyridoxamine + H2O + Oxygen <=> Pyridoxal + Ammonia + Hydrogen peroxide (R01710, EC 1.4.3.5). Catalysed by pyridoxamine 5'-phosphate oxidase: pdxH.

Name of this pathway: Vitamin B6 metabolism - Nocardia yamanashiensis
KEGG pathway nya00750
Class: Metabolism > Metabolism of cofactors and vitamins

Modules complete in this genome
* Pyridoxal phosphate biosynthesis, R5P + glyceraldehyde-3P + glutamine => pyridoxal-P (M00916)
